Organism: Marinobacter mobilis. Proteins placed by automatic annotation (unreviewed entries).

Member: chorismate lyase (EC 4.1.3.40). Genes: ubiC (SAMN04487960_10199, A0A1H2Q399)
  chorismate = 4-hydroxybenzoate + pyruvate [RHEA:16505]
Member: 4-hydroxybenzoate polyprenyltransferase (EC 2.5.1.39). Genes: ubiA (SAMN04487960_10198, A0A1H2Q369)
  all-trans-octaprenyl diphosphate + 4-hydroxybenzoate = 4-hydroxy-3-(all-trans-octaprenyl)benzoate + diphosphate [RHEA:27782]
Member: 2-methoxy-6-polyprenyl-1,4-benzoquinol methylase (EC 2.1.1.201); demethylmenaquinone methyltransferase (EC 2.1.1.163). Genes: ubiE (SAMN04487960_10860, A0A1H3AR51)
  a 2-methoxy-6-(all-trans-polyprenyl)benzene-1,4-diol + S-adenosyl-L-methionine = a 5-methoxy-2-methyl-3-(all-trans-polyprenyl)benzene-1,4-diol + S-adenosyl-L-homocysteine + H(+) [RHEA:28286]
  a 2-demethylmenaquinol + S-adenosyl-L-methionine = a menaquinol + S-adenosyl-L-homocysteine + H(+) [RHEA:42640]
Member: 4-hydroxy-3-polyprenylbenzoate decarboxylase (EC 4.1.1.98). Genes: ubiD (SAMN04487960_105122, A0A1H2XPI4)
  a 4-hydroxy-3-(all-trans-polyprenyl)benzoate + H(+) = a 2-(all-trans-polyprenyl)phenol + CO2 [RHEA:41680]
Member: 3-demethylubiquinol 3-O-methyltransferase (EC 2.1.1.64); 2-polyprenyl-6-hydroxyphenol methylase (EC 2.1.1.222). Genes: ubiG (SAMN04487960_11420, A0A1H3DY29)
  a 3-demethylubiquinol + S-adenosyl-L-methionine = a ubiquinol + S-adenosyl-L-homocysteine + H(+) [RHEA:44380]
  a 3-(all-trans-polyprenyl)benzene-1,2-diol + S-adenosyl-L-methionine = a 2-methoxy-6-(all-trans-polyprenyl)phenol + S-adenosyl-L-homocysteine + H(+) [RHEA:31411]
Other members. Genes: SAMN04487960_10170 (A0A1H2Q0Z1), ubiV (SAMN04487960_101430, A0A1H2R6D3), ubiU (SAMN04487960_101429, A0A1H2R6D7), ubiT (SAMN04487960_101431, A0A1H2R6E0), ubiK (SAMN04487960_10583, A0A1H2XKC1), SAMN04487960_10845 (A0A1H3AP65), SAMN04487960_10844 (A0A1H3APR5), ubiB (SAMN04487960_10858, A0A1H3AQ37), ubiJ (SAMN04487960_10859, A0A1H3AQD6)

Pathway: ubiquinone biosynthesis (cofactor biosynthesis) in Marinobacter mobilis.
